MapMan bin: Amino acid metabolism > biosynthesis > aspartate family > asparagine > omega-amidase
Species: Lactuca sativa
Database: MapMan bin assignment (PLAZA 5.0)
Identifier: 4.1.2.1.4
Parent bin: Amino acid metabolism > biosynthesis > aspartate family > asparagine

Genes assigned to this bin (1):
- Lsat_1_v5_gn_5_82521
